EMBL GEMs Sulfurospirillum arsenophilum NBRC 109478: Oxidative Phosphorylation
Organism: Sulfurospirillum arsenophilum NBRC 109478
11 reactions and 11 genes.
The model file names no subsystems; reactions are grouped by the subsystem or pathway that their identifiers have in BiGG, VMH, KEGG or MetaCyc, so a group may be only a fragment of its pathway.

- Formate [cytosol] + 3 H+ [cytosol] + Ubiquinone-8 [cytosol] => CO2 [cytosol] + Ubiquinol-8 [cytosol] + 2 H+ [extracellular space]. Formate dehydrogenase (quinone-8: 2 protons) (EC 1.2.2.1), encoded by WP_041955831.1.
- L-Lactate + Ubiquinone-8 => Pyruvate + Ubiquinol-8 in the cytosol. L-Lactate dehydrogenase (ubiquinone) (EC 1.1.2.3), encoded by WP_041959568.1 and WP_041959865.1 and WP_041959867.1.
- H+ + Nicotinamide adenine dinucleotide phosphate - reduced + Ubiquinone-8 => Nicotinamide adenine dinucleotide phosphate + Ubiquinol-8 in the cytosol. NADPH Quinone Reductase (Ubiquinone-8), encoded by WP_041957430.1.
- H+ + Nicotinamide adenine dinucleotide phosphate - reduced + Oxidized thioredoxin => Nicotinamide adenine dinucleotide phosphate + Reduced thioredoxin in the cytosol. Thioredoxin reductase (NADPH) (EC 1.8.1.9), encoded by WP_041956408.1.
- Menaquinol 8 [cytosol] + Dimethyl sulfoxide [extracellular space] => Menaquinone 8 [cytosol] + Dimethyl sulfide [extracellular space] + H2O [extracellular space]. Dimethyl sulfoxide reductase (Menaquinol 8), encoded by WP_041957111.1 and WP_041957113.1.
- L-Lactate + Menaquinone 8 => Menaquinol 8 + Pyruvate in the cytosol. L-Lactate dehydrogenase (menaquinone) (EC 1.1.2.3), encoded by WP_041959568.1 and WP_041959865.1 and WP_041959867.1.
- Menaquinol 8 [cytosol] + H+ [extracellular space] + Trimethylamine N-oxide [extracellular space] => Menaquinone 8 [cytosol] + H2O [extracellular space] + Trimethylamine [extracellular space]. Trimethylamine N-oxide reductase (menaquinol 8), encoded by (WP_041956475.1 and WP_041957113.1) or (WP_041957111.1 and WP_041957113.1).
- H+ + Menaquinone 8 + Nicotinamide adenine dinucleotide phosphate - reduced => Menaquinol 8 + Nicotinamide adenine dinucleotide phosphate in the cytosol. NADPH Quinone Reductase (Menaquinone-8), encoded by WP_041957430.1 or (WP_041956490.1 and WP_041958009.1).
- 2-Demethylmenaquinol 8 [cytosol] + Dimethyl sulfoxide [extracellular space] => 2-Demethylmenaquinone 8 [cytosol] + Dimethyl sulfide [extracellular space] + H2O [extracellular space]. Dimethyl sulfoxide reductase (Demethylmenaquinol 8), encoded by WP_041957111.1 and WP_041957113.1.
- 2-Demethylmenaquinone 8 + H+ + Nicotinamide adenine dinucleotide phosphate - reduced => 2-Demethylmenaquinol 8 + Nicotinamide adenine dinucleotide phosphate in the cytosol. NADPH Quinone Reductase (2-Demethylmenaquinone-8), encoded by WP_041957430.1.
- 2-Demethylmenaquinol 8 [cytosol] + H+ [extracellular space] + Trimethylamine N-oxide [extracellular space] => 2-Demethylmenaquinone 8 [cytosol] + H2O [extracellular space] + Trimethylamine [extracellular space]. Trimethylamine N-oxide reductase (demethylmenaquinol 8), encoded by (WP_041956475.1 and WP_041957113.1) or (WP_041957111.1 and WP_041957113.1).

Genes: WP_041957111.1, WP_041957113.1, WP_041955831.1, WP_041959568.1, WP_041959865.1, WP_041959867.1, WP_041957430.1, WP_041956490.1, WP_041958009.1, WP_041956475.1, WP_041956408.1